One subsystem of KBase model GCF_000015205.1, a genome-scale metabolic model of Pyrobaculum islandicum DSM 4184: 7 reactions and 6 genes.
The model file names no subsystems; reactions are grouped by the subsystem or pathway that their identifiers have in BiGG, VMH, KEGG or MetaCyc, so a group may be only a fragment of its pathway.

1. acetyl-CoA:glyoxylate C-acetyltransferase (thioester-hydrolysing, carboxymethyl-forming), EC 2.3.3.9, 4.1.3.2
   H2O + Acetyl-CoA + Glyoxalate → CoA + H+ + L-Malate  (cytosol)
   Genes: PISL_RS06900

2. (S)-Malate:NADP+ oxidoreductase(oxaloacetate-decarboxylating), EC 1.1.1.40
   NADP + L-Malate → NADPH + CO2 + Pyruvate  (cytosol)
   Genes: PISL_RS08675

3. ATP:pyruvate,water phosphotransferase, EC 2.7.9.2
   H2O + ATP + Pyruvate → Phosphate + AMP + Phosphoenolpyruvate + 3 H+  (cytosol)
   Genes: ppsA

4. phosphate:oxaloacetate carboxy-lyase (adding phosphate;phosphoenolpyruvate-forming), EC 4.1.1.31
   Phosphate + Oxaloacetate + H+ ⇌ H2O + CO2 + Phosphoenolpyruvate  (cytosol)
   Genes: ppcA

5. Pyruvate Oxidase (2)
   H2O + 1.5 O2 + Phosphate + Pyruvate + H+ → CO2 + 2 H2O2 + Acetylphosphate  (cytosol)

6. Acetyl phosphate phosphohydrolase, EC 3.6.1.7
   H2O + Acetylphosphate → Phosphate + Acetate + H+  (cytosol)
   Genes: PISL_RS06650 and PISL_RS05900

7. (S)-Malate:(acceptor) oxidoreductase, EC 1.1.5.4
   FAD + H+ + L-Malate → Oxaloacetate + FADH2  (cytosol)

Subsystem: Pyruvate metabolism